Organism: Subsaximicrobium wynnwilliamsii. Proteins placed by automatic annotation (unreviewed entries).

Sub-pathway: phenylpyruvate from prephenate
Step 1 of 1: prephenate dehydratase (EC 4.2.1.51). Genes: ESY86_02130 (A0A5C6ZLW0)
  prephenate + H(+) = 3-phenylpyruvate + CO2 + H2O [RHEA:21648]

Pathway: L-phenylalanine biosynthesis (amino-acid biosynthesis) in Subsaximicrobium wynnwilliamsii.
